Organism: Micromonospora chersina. Proteins placed by automatic annotation (unreviewed entries).

Member: galactokinase (EC 2.7.1.6). Genes: galK (GA0070603_3268, A0A1C6V5W8)
  alpha-D-galactose + ATP = alpha-D-galactose 1-phosphate + ADP + H(+) [RHEA:13553]
Member: UDP-glucose--hexose-1-phosphate uridylyltransferase (EC 2.7.7.12). Genes: GA0070603_4870 (A0A1C6VR43)
  alpha-D-galactose 1-phosphate + UDP-alpha-D-glucose = alpha-D-glucose 1-phosphate + UDP-alpha-D-galactose [RHEA:13989]
Member: UDP-glucose 4-epimerase (EC 5.1.3.2). Genes: GA0070603_3267 (A0A1C6V645)
  UDP-alpha-D-glucose = UDP-alpha-D-galactose [RHEA:22168]

Pathway: galactose metabolism (carbohydrate metabolism) in Micromonospora chersina.
